Ribosome biogenesis in eukaryotes - Eurytemora carolleeae
KEGG pathway eaf03008
Organism: Eurytemora carolleeae (Eukaryotes > Animals > other Arthropods > Crustaceans)
The steps and any description are KEGG's general ones. This genome's genes are matched to them by orthology.
Class: Genetic Information Processing > Translation

Ribosomes are the cellular factories responsible for making proteins. In eukaryotes, ribosome biogenesis involves the production and correct assembly of four rRNAs and about 80 ribosomal proteins. It requires hundreds of factors not present in the mature particle. In the absence of these proteins, ribosome biogenesis is stalled and cell growth is terminated even under optimal growth conditions. The primary pre-rRNA transcript is assembled into the 90S pre-ribosome, which contains both 40S and 60S assembly factors. Within this complex, the pre-rRNA is cleaved. pre-60S ribosomes are subjected to several sequential processing steps in the nucleoplasm involving numerous assembly intermediates before it is exported to the cytoplasm and matured into the 60S ribosomal subunit. The pre-40S ribosome is matured to the small ribosomal subunit in the cytoplasm by cleavage.

## Genes
CkIIbeta (111698003): casein kinase II subunit beta [K03115]
CkIIalpha (111698953): casein kinase II subunit alpha [K03097; EC 2.7.11.1]
Mat89Ba (111710620): nucleolar protein 6 [K14544]
111701956: ribosomal RNA-processing protein 7 homolog A-like [K14545]
111700067: uncharacterized protein LOC111700067 [K14546]
l(3)72Dn (111706042): U3 small nucleolar RNA-associated protein 4 homolog [K14548]
111705151: U3 small nucleolar RNA-associated protein 15 homolog [K14549]
111717456: U3 small nucleolar RNA-associated protein 15 homolog [K14549]
l(2)k09022 (111705693): HEAT repeat-containing protein 1-like [K14550]
l(2)05287 (111715031): WD repeat-containing protein 75 [K14552]
wcd (111711117): U3 small nucleolar RNA-associated protein 18 homolog isoform X1 [K14553]
111697579: WD repeat-containing protein 36 [K14554]
111714189: transducin beta-like protein 3 [K14555]
111698195: WD repeat-containing protein 3 [K14556]
111702494: U3 small nucleolar RNA-associated protein 6 homolog [K14557]
111702499: U3 small nucleolar RNA-associated protein 6 homolog [K14557]
111695080: periodic tryptophan protein 2 homolog [K14558]
111712895: U3 small nucleolar ribonucleoprotein protein MPP10 [K14559]
111704406: U3 small nucleolar ribonucleoprotein protein IMP3 [K14560]
111712090: U3 small nucleolar ribonucleoprotein protein IMP4 [K14561]
Fib (111703297): rRNA 2'-O-methyltransferase fibrillarin-like [K14563; EC 2.1.1.-]
Nop56 (111706603): nucleolar protein 56 [K14564]
nop5 (111706334): nucleolar protein 58 [K14565]
hoip (111700551): NHP2-like protein 1 homolog [K12845]
Nop60B (111710967): H/ACA ribonucleoprotein complex subunit 4 [K11131; EC 5.4.99.-]
NHP2 (111702517): H/ACA ribonucleoprotein complex subunit 2-like protein [K11129]
Gar1 (111714141): H/ACA ribonucleoprotein complex subunit 1-like [K11128]
Bka (111708193): rRNA-processing protein FCF1 homolog [K14566]
111706538: U3 small nucleolar RNA-associated protein 14 homolog A [K14567]
drosha (111713157): ribonuclease 3 isoform X1 [K03685; EC 3.1.26.3]
111699956: ribosomal RNA small subunit methyltransferase NEP1 isoform X1 [K14568; EC 2.1.1.260]
111717177: ribosome biogenesis protein BMS1 homolog [K14569]
l(1)G0020 (111705148): RNA cytidine acetyltransferase [K14521; EC 2.3.1.-]
Rtc1 (111698084): RNA 3'-terminal phosphate cyclase-like protein [K11108]
Pop1 (111706709): ribonucleases P/MRP protein subunit POP1 [K01164; EC 3.1.26.5]
Pop5 (111705225): ribonuclease P/MRP protein subunit POP5-like [K03537; EC 3.1.26.5]
111710530: uncharacterized protein LOC111710530 isoform X1 [K14525; EC 3.1.26.5]
Rpp30 (111699108): ribonuclease P protein subunit p30 [K03539; EC 3.1.26.5]
111701757: uncharacterized protein LOC111701757 isoform X1 [K14570; EC 3.1.-.-]
Rexo5 (111703024): uncharacterized exonuclease C637.09 isoform X1 [K14570; EC 3.1.-.-]
prage (111714529): uncharacterized protein LOC111714529 isoform X1 [K14570; EC 3.1.-.-]
111706797: probable oligoribonuclease isoform X1 [K13288; EC 3.1.-.-]
pcm (111702847): 5'-3' exoribonuclease 1 [K12618; EC 3.1.13.-]
Rat1 (111701376): 5'-3' exoribonuclease 2 homolog [K12619; EC 3.1.13.-]
Non1 (111699104): nucleolar GTP-binding protein 1 [K06943]
111717838: nucleolar GTP-binding protein 2 [K14537]
Ns1 (111705477): guanine nucleotide-binding protein-like 3 homolog isoform X1 [K14538]
111707243: uncharacterized protein LOC111707243 isoform X1 [K14571]
111701655: midasin [K14572]
111706425: RNA-binding protein 28-like [K14573]
111703262: RNA-binding protein NOB1 [K11883]
Ran (111694848): GTP-binding nuclear protein Ran [K07936]
111713246: GTP-binding nuclear protein Ran [K07936]
emb (111708328): exportin-1 [K14290]
Nmd3 (111695320): 60S ribosomal export protein NMD3 [K07562]
111709757: nuclear RNA export factor 1-like [K14284]
Nxt1 (111714456): NTF2-related export protein 2 [K14285]
eIF6 (111716490): eukaryotic translation initiation factor 6 [K03264]
Sbds (111698378): ribosome maturation protein SBDS [K14574]
111701818: elongation factor-like GTPase 1 [K14536; EC 3.6.5.-]
Ns3 (111702776): large subunit GTPase 1 homolog [K14539; EC 3.6.1.-]
RIOK1 (111696740): serine/threonine-protein kinase RIO1 [K07178; EC 2.7.11.1]
RIOK2 (111702777): serine/threonine-protein kinase rio2 isoform X1 [K07179; EC 2.7.11.1]
111716661: 5.8S ribosomal RNA [K01986]
111709898: 5S ribosomal RNA [K01981]
111699820: small nucleolar RNA U3 [K14483]
111701911: small nucleolar RNA U3 [K14483]
111701920: small nucleolar RNA U3 [K14483]
111706651: small nucleolar RNA U3 [K14483]
111706657: small nucleolar RNA U3 [K14483]
111706658: small nucleolar RNA U3 [K14483]
